Gut microbiome atlas model msp_0251: D-Glutamine and D-glutamate metabolism
Organism: unclassified Prevotella (metagenomic species pangenome msp_0251)
3 reactions.
The model file names no subsystems; reactions are grouped by the subsystem or pathway that their identifiers have in BiGG, VMH, KEGG or MetaCyc, so a group may be only a fragment of its pathway.

1. L-Glutamate racemase (rxn00193), EC 5.1.1.3
   L-Glutamate <=> D-Glutamate  (cytosol)

2. UDP-N-acetylmuramoyl-L-alanine:D-glutamate ligase(ADP-forming) (rxn02008), EC 6.3.2.9
   ATP + D-Glutamate + UDP-N-acetylmuramoyl-L-alanine => ADP + Phosphate + H+ + UDP-N-acetylmuramoyl-L-alanyl-D-glutamate  (cytosol)

3. UDP-N-acetylmuramate:L-alanine ligase (ADP-forming) (rxn02286), EC 6.3.2.8
   ATP + L-Alanine + UDP-MurNAc => ADP + Phosphate + H+ + UDP-N-acetylmuramoyl-L-alanine  (cytosol)